7,8-dihydroneopterin triphosphate biosynthesis in Methylophaga sulfidovorans

Class: Cofactor biosynthesis. Proteins placed by automatic annotation (unreviewed entries).

Sub-pathway: 7,8-dihydroneopterin triphosphate from GTP
Step 1 of 1: GTP cyclohydrolase I (EC 3.5.4.16). Genes: folE2 (SAMN04488079_10110, A0A1I3TT25), folE2 (SAMN04488079_102232, A0A1I3V3Q9)
  GTP + H2O = 7,8-dihydroneopterin 3'-triphosphate + formate + H(+) [RHEA:17473]
